EMBL GEMs Capnocytophaga cynodegmi DSM 19736 E6447: 4 hydroxyphenylacetate catabolism
Organism: Capnocytophaga cynodegmi DSM 19736 E6447
7 reactions and 1 gene.
The model file names no subsystems; reactions are grouped by the subsystem or pathway that their identifiers have in BiGG, VMH, KEGG or MetaCyc, so a group may be only a fragment of its pathway.

1. 4 hydroxyphenylacetate 3 monooxygenase FADH2, EC 1.14.14.9
   FADH2 + O2 + 4-Hydroxyphenylacetate => FAD + H2O + 3-4-Dihydroxyphenylacetate  (cytosol)

2. 3 4 dihydroxyphenylacetate 2 3 dioxygenase, EC 1.13.11.15
   O2 + 3-4-Dihydroxyphenylacetate => H+ + 2-Hydroxy-5-carboxymethylmuconate-Semialdehyde  (cytosol)

3. 4 carboxy 2 hydroxymuconate 6 semialdehyde dehydrogenase, EC 1.2.1.60
   H2O + NAD+ + 2-Hydroxy-5-carboxymethylmuconate-Semialdehyde => 2 H+ + NADH + 5-Carboxymethyl-2-hydroxymuconate  (cytosol)

4. 5 carboxymethyl 2 hydroxymuconate delta isomerase, EC 5.3.3.10
   5-Carboxymethyl-2-hydroxymuconate => 5-Carboxy-2-oxohept-3-enedioate  (cytosol)

5. 5 carboxy 2 oxohept 3 enedioate decarboxylation
   H+ + 5-Carboxy-2-oxohept-3-enedioate => CO2 + 2-Hydroxyhepta-2-4-dienedioate  (cytosol)
   Genes: CGC48_RS01240 [WP_018278439_1]

6. 2hh24dd hydratase
   H2O + 2-Hydroxyhepta-2-4-dienedioate => 4-Hydroxy-2-ketopimelate  (cytosol)

7. 4h2kpi Lyase, EC 4.1.2.52
   4-Hydroxy-2-ketopimelate => Pyruvate + Succinic semialdehyde  (cytosol)